Glycerolipid metabolism - Mycoplasma phocoeninasale
KEGG pathway mphn00561
Organism: Mycoplasma phocoeninasale (Prokaryotes > Bacteria > Mycoplasmatota > Mycoplasma)
Derived from the reference map by orthology, which does not show that the pathway is active here.
Only part of this genome's gene assignments is listed here.
Class: Metabolism > Lipid metabolism

Reactions:
  Acyl phosphate + sn-Glycerol 3-phosphate => 1-Acyl-sn-glycerol 3-phosphate. Acyl phosphate + sn-Glycerol 3-phosphate <=> 1-Acyl-sn-glycerol 3-phosphate + Orthophosphate (R12241, EC 2.3.1.275). Catalysed by acyl phosphate:glycerol-3-phosphate acyltransferase: plsY (HGG64_01670).
  Acyl-[acyl-carrier protein] => Acyl phosphate. Acyl-[acyl-carrier protein] + Orthophosphate <=> Acyl phosphate + Acyl-carrier protein (R12240, EC 2.3.1.274). Catalysed by phosphate acyltransferase: plsX (HGG64_01410).
